EMBL GEMs Pseudooceanicola batsensis HTCC2597: Cell Envelope Biosynthesis
Organism: Pseudooceanicola batsensis HTCC2597
107 reactions and 40 genes.
The model file names no subsystems; reactions are grouped by the subsystem or pathway that their identifiers have in BiGG, VMH, KEGG or MetaCyc, so a group may be only a fragment of its pathway.

- Acetoacetyl-ACP + H+ + Nicotinamide adenine dinucleotide phosphate - reduced <-> (3R)-3-Hydroxyacyl-[acyl-carrier protein] + Nicotinamide adenine dinucleotide phosphate in the cytosol. 3-oxoacyl-[acyl-carrier-protein] reductase (n-C4:0) (EC 1.1.1.100), encoded by WP_009803484.1 or WP_009803558.1 or WP_009804100.1 or WP_009805004.1 or WP_009806947.1 or WP_040609344.1 or WP_040609520.1.
- (3R)-3-Hydroxyacyl-[acyl-carrier protein] -> But-2-enoyl-[acyl-carrier protein] + H2O in the cytosol. 3-hydroxyacyl-[acyl-carrier-protein] dehydratase (n-C4:0) (EC 4.2.1.58), encoded by WP_009804614.1 or WP_009807156.1.
- But-2-enoyl-[acyl-carrier protein] + H+ + Nicotinamide adenine dinucleotide - reduced -> Butyryl-ACP (n-C4:0ACP) + Nicotinamide adenine dinucleotide in the cytosol. Enoyl-[acyl-carrier-protein] reductase (NADH) (n-C4:0) (EC 2.3.1.-), encoded by WP_009804293.1 or WP_009804982.1.
- Butyryl-ACP (n-C4:0ACP) + H+ + Malonyl-[acyl-carrier protein] -> 3-Oxohexanoyl-[acyl-carrier protein] + Acyl carrier protein + CO2 in the cytosol. 3-oxoacyl-[acyl-carrier-protein] synthase (n-C6:0) (EC 2.3.1.86), encoded by WP_009804739.1 or WP_009804990.1 or WP_009805171.1 or WP_009807157.1.
- 3-Oxohexanoyl-[acyl-carrier protein] + H+ + Nicotinamide adenine dinucleotide phosphate - reduced <-> (R)-3-Hydroxyhexanoyl-[acyl-carrier protein] + Nicotinamide adenine dinucleotide phosphate in the cytosol. 3-oxoacyl-[acyl-carrier-protein] reductase (n-C6:0) (EC 2.3.1.86), encoded by WP_009803484.1 or WP_009803558.1 or WP_009804100.1 or WP_009805004.1 or WP_009806947.1 or WP_040609344.1 or WP_040609520.1.
- (R)-3-Hydroxyhexanoyl-[acyl-carrier protein] -> H2O + Trans-Hex-2-enoyl-[acyl-carrier protein] in the cytosol. 3-hydroxyacyl-[acyl-carrier-protein] dehydratase (n-C6:0) (EC 4.2.1.59), encoded by WP_009804614.1 or WP_009807156.1.
- H+ + Nicotinamide adenine dinucleotide - reduced + Trans-Hex-2-enoyl-[acyl-carrier protein] -> Hexanoyl-ACP (n-C6:0ACP) + Nicotinamide adenine dinucleotide in the cytosol. Enoyl-[acyl-carrier-protein] reductase (NADH) (n-C6:0) (EC 2.3.1.-), encoded by WP_009804293.1 or WP_009804982.1.
- H+ + Hexanoyl-ACP (n-C6:0ACP) + Malonyl-[acyl-carrier protein] -> 3-Oxooctanoyl-[acyl-carrier protein] + Acyl carrier protein + CO2 in the cytosol. 3-oxoacyl-[acyl-carrier-protein] synthase (n-C8:0) (EC 2.3.1.86), encoded by WP_009804739.1 or WP_009804990.1 or WP_009805171.1 or WP_009807157.1.
- 3-Oxooctanoyl-[acyl-carrier protein] + H+ + Nicotinamide adenine dinucleotide phosphate - reduced <-> (R)-3-Hydroxyoctanoyl-[acyl-carrier protein] + Nicotinamide adenine dinucleotide phosphate in the cytosol. 3-oxoacyl-[acyl-carrier-protein] reductase (n-C8:0) (EC 2.3.1.86), encoded by WP_009803484.1 or WP_009803558.1 or WP_009804100.1 or WP_009805004.1 or WP_009806947.1 or WP_040609344.1 or WP_040609520.1.
- (R)-3-Hydroxyoctanoyl-[acyl-carrier protein] -> H2O + Trans-Oct-2-enoyl-[acyl-carrier protein] in the cytosol. 3-hydroxyacyl-[acyl-carrier-protein] dehydratase (n-C8:0) (EC 4.2.1.59), encoded by WP_009804614.1 or WP_009807156.1.
- H+ + Nicotinamide adenine dinucleotide - reduced + Trans-Oct-2-enoyl-[acyl-carrier protein] -> Nicotinamide adenine dinucleotide + Octanoyl-ACP (n-C8:0ACP) in the cytosol. Enoyl-[acyl-carrier-protein] reductase (NADH) (n-C8:0) (EC 2.3.1.-), encoded by WP_009804293.1 or WP_009804982.1.
- H+ + Malonyl-[acyl-carrier protein] + Octanoyl-ACP (n-C8:0ACP) -> 3-Oxodecanoyl-[acyl-carrier protein] + Acyl carrier protein + CO2 in the cytosol. 3-oxoacyl-[acyl-carrier-protein] synthase (n-C10:0) (EC 2.3.1.86), encoded by WP_009804739.1 or WP_009804990.1 or WP_009805171.1 or WP_009807157.1.
- 3-Oxodecanoyl-[acyl-carrier protein] + H+ + Nicotinamide adenine dinucleotide phosphate - reduced <-> (R)-3-Hydroxydecanoyl-[acyl-carrier protein] + Nicotinamide adenine dinucleotide phosphate in the cytosol. 3-oxoacyl-[acyl-carrier-protein] reductase (n-C10:0) (EC 2.3.1.86), encoded by WP_009803484.1 or WP_009803558.1 or WP_009804100.1 or WP_009805004.1 or WP_009806947.1 or WP_040609344.1 or WP_040609520.1.
- (R)-3-Hydroxydecanoyl-[acyl-carrier protein] -> H2O + Trans-Dec-2-enoyl-[acyl-carrier protein] in the cytosol. 3-hydroxyacyl-[acyl-carrier-protein] dehydratase (n-C10:0) (EC 4.2.1.59), encoded by WP_009804614.1 or WP_009807156.1.
- H+ + Nicotinamide adenine dinucleotide - reduced + Trans-Dec-2-enoyl-[acyl-carrier protein] -> Decanoyl-ACP (n-C10:0ACP) + Nicotinamide adenine dinucleotide in the cytosol. Enoyl-[acyl-carrier-protein] reductase (NADH) (n-C10:0) (EC 2.3.1.-), encoded by WP_009804293.1 or WP_009804982.1.
- Decanoyl-ACP (n-C10:0ACP) + H+ + Malonyl-[acyl-carrier protein] -> 3-Oxododecanoyl-[acyl-carrier protein] + Acyl carrier protein + CO2 in the cytosol. 3-oxoacyl-[acyl-carrier-protein] synthase (n-C12:0) (EC 2.3.1.86), encoded by WP_009804739.1 or WP_009804990.1 or WP_009805171.1 or WP_009807157.1.
- 3-Oxododecanoyl-[acyl-carrier protein] + H+ + Nicotinamide adenine dinucleotide phosphate - reduced <-> (R)-3-Hydroxydodecanoyl-[acyl-carrier protein] + Nicotinamide adenine dinucleotide phosphate in the cytosol. 3-oxoacyl-[acyl-carrier-protein] reductase (n-C12:0) (EC 2.3.1.86), encoded by WP_009803484.1 or WP_009803558.1 or WP_009804100.1 or WP_009805004.1 or WP_009806947.1 or WP_040609344.1 or WP_040609520.1.
- (R)-3-Hydroxydodecanoyl-[acyl-carrier protein] -> H2O + Trans-Dodec-2-enoyl-[acyl-carrier protein] in the cytosol. 3-hydroxyacyl-[acyl-carrier-protein] dehydratase (n-C12:0) (EC 4.2.1.59), encoded by WP_009804614.1 or WP_009807156.1.
- H+ + Nicotinamide adenine dinucleotide - reduced + Trans-Dodec-2-enoyl-[acyl-carrier protein] -> Dodecanoyl-ACP (n-C12:0ACP) + Nicotinamide adenine dinucleotide in the cytosol. Enoyl-[acyl-carrier-protein] reductase (NADH) (n-C12:0) (EC 2.3.1.-), encoded by WP_009804293.1 or WP_009804982.1.
- Dodecanoyl-ACP (n-C12:0ACP) + H+ + Malonyl-[acyl-carrier protein] -> 3-Oxotetradecanoyl-[acyl-carrier protein] + Acyl carrier protein + CO2 in the cytosol. 3-oxoacyl-[acyl-carrier-protein] synthase (n-C14:0) (EC 2.3.1.86), encoded by WP_009804739.1 or WP_009804990.1 or WP_009805171.1 or WP_009807157.1.
- 3-Oxotetradecanoyl-[acyl-carrier protein] + H+ + Nicotinamide adenine dinucleotide phosphate - reduced <-> (R)-3-Hydroxytetradecanoyl-[acyl-carrier protein] + Nicotinamide adenine dinucleotide phosphate in the cytosol. 3-oxoacyl-[acyl-carrier-protein] reductase (n-C14:0) (EC 2.3.1.86), encoded by WP_009803484.1 or WP_009803558.1 or WP_009804100.1 or WP_009805004.1 or WP_009806947.1 or WP_040609344.1 or WP_040609520.1.
- (R)-3-Hydroxytetradecanoyl-[acyl-carrier protein] -> H2O + Trans-Tetradec-2-enoyl-[acyl-carrier protein] in the cytosol. 3-hydroxyacyl-[acyl-carrier-protein] dehydratase (n-C14:0) (EC 4.2.1.59), encoded by WP_009804614.1 or WP_009807156.1.
- H+ + Nicotinamide adenine dinucleotide - reduced + Trans-Tetradec-2-enoyl-[acyl-carrier protein] -> Myristoyl-ACP (n-C14:0ACP) + Nicotinamide adenine dinucleotide in the cytosol. Enoyl-[acyl-carrier-protein] reductase (NADH) (n-C14:0) (EC 2.3.1.-), encoded by WP_009804293.1 or WP_009804982.1.
- H+ + Malonyl-[acyl-carrier protein] + Myristoyl-ACP (n-C14:0ACP) -> 3-Oxohexadecanoyl-[acyl-carrier protein] + Acyl carrier protein + CO2 in the cytosol. 3-oxoacyl-[acyl-carrier-protein] synthase (n-C16:0) (EC 2.3.1.86), encoded by WP_009804739.1 or WP_009804990.1 or WP_009805171.1 or WP_009807157.1.
- 3-Oxohexadecanoyl-[acyl-carrier protein] + H+ + Nicotinamide adenine dinucleotide phosphate - reduced <-> R-3-hydroxypalmitoyl-[acyl-carrier protein] + Nicotinamide adenine dinucleotide phosphate in the cytosol. 3-oxoacyl-[acyl-carrier-protein] reductase (n-C16:0) (EC 2.3.1.86), encoded by WP_009803484.1 or WP_009803558.1 or WP_009804100.1 or WP_009805004.1 or WP_009806947.1 or WP_040609344.1 or WP_040609520.1.
- R-3-hydroxypalmitoyl-[acyl-carrier protein] -> H2O + Trans-Hexadec-2-enoyl-[acyl-carrier protein] in the cytosol. 3-hydroxyacyl-[acyl-carrier-protein] dehydratase (n-C16:0) (EC 4.2.1.59), encoded by WP_009804614.1 or WP_009807156.1.
- H+ + Nicotinamide adenine dinucleotide - reduced + Trans-Hexadec-2-enoyl-[acyl-carrier protein] -> Nicotinamide adenine dinucleotide + Palmitoyl-ACP (n-C16:0ACP) in the cytosol. Enoyl-[acyl-carrier-protein] reductase (NADH) (n-C16:0) (EC 1.3.1.9), encoded by WP_009804293.1 or WP_009804982.1.
- H+ + Malonyl-[acyl-carrier protein] + Palmitoyl-ACP (n-C16:0ACP) -> 3-Oxooctadecanoyl-[acyl-carrier protein] + Acyl carrier protein + CO2 in the cytosol. 3-oxoacyl-[acyl-carrier-protein] synthase (n-C18:0) (EC 2.3.1.41), encoded by WP_009804739.1 or WP_009804990.1 or WP_009805171.1 or WP_009807157.1.
- 3-Oxooctadecanoyl-[acyl-carrier protein] + H+ + Nicotinamide adenine dinucleotide phosphate - reduced <-> (R)-3-Hydroxyoctadecanoyl-[acyl-carrier protein] + Nicotinamide adenine dinucleotide phosphate in the cytosol. 3-oxoacyl-[acyl-carrier-protein] reductase (n-C18:0) (EC 1.1.1.100), encoded by WP_009803484.1 or WP_009803558.1 or WP_009804100.1 or WP_009805004.1 or WP_009806947.1 or WP_040609344.1 or WP_040609520.1.
- (R)-3-Hydroxyoctadecanoyl-[acyl-carrier protein] -> H2O + Trans-octadec-2-enoyl-[acyl-carrier protein] in the cytosol. 3-hydroxyacyl-[acyl-carrier-protein] dehydratase (n-C18:0) (EC 4.2.1.61), encoded by WP_009804614.1 or WP_009807156.1.
- H+ + Nicotinamide adenine dinucleotide - reduced + Trans-octadec-2-enoyl-[acyl-carrier protein] -> Nicotinamide adenine dinucleotide + Octadecanoyl-ACP (n-C18:0ACP) in the cytosol. Enoyl-[acyl-carrier-protein] reductase (NADH) (n-C18:0) (EC 1.3.1.9), encoded by WP_009804293.1 or WP_009804982.1.
- H+ + Nicotinamide adenine dinucleotide phosphate - reduced + Trans-octadec-2-enoyl-[acyl-carrier protein] -> Nicotinamide adenine dinucleotide phosphate + Octadecanoyl-ACP (n-C18:0ACP) in the cytosol. Enoyl-[acyl-carrier-protein] reductase (NADPH) (n-C18:0) (EC 1.3.1.10), encoded by WP_009804982.1.
- Acyl carrier protein + ATP + Tetradecenoate (n-C14:1) -> AMP + Diphosphate + Cis-tetradec-7-enoyl-[acyl-carrier protein] (n-C14:1) in the cytosol. Acyl-[acyl-carrier-protein] synthetase  (n-C14:1) (EC 6.2.1.20), no gene assigned.
- H+ + Malonyl-[acyl-carrier protein] + Cis-tetradec-7-enoyl-[acyl-carrier protein] (n-C14:1) -> 3-oxo-cis-palm-9-eoyl-[acyl-carrier protein] + Acyl carrier protein + CO2 in the cytosol. 3-oxoacyl-[acyl-carrier-protein] synthase (n-C16:1) (EC 2.3.1.41), encoded by WP_009804739.1 or WP_009804990.1 or WP_009805171.1 or WP_009807157.1.
- 3-oxo-cis-palm-9-eoyl-[acyl-carrier protein] + H+ + Nicotinamide adenine dinucleotide phosphate - reduced -> (R)-3-hydroxy-cis-palm-9-eoyl-[acyl-carrier protein] + Nicotinamide adenine dinucleotide phosphate in the cytosol. 3-oxoacyl-[acyl-carrier-protein] reductase (n-C16:1) (EC 1.1.1.100), encoded by WP_009803484.1 or WP_009803558.1 or WP_009804100.1 or WP_009805004.1 or WP_009806947.1 or WP_040609344.1 or WP_040609520.1.
- (R)-3-hydroxy-cis-palm-9-eoyl-[acyl-carrier protein] -> H2O + Trans-3-cis-9-palmitoleoyl-[acyl-carrier protein] in the cytosol. 3-hydroxyacyl-[acyl-carrier-protein] dehydratase (n-C16:1) (EC 4.2.1.61), encoded by WP_009804614.1 or WP_009807156.1.
- H+ + Nicotinamide adenine dinucleotide - reduced + Trans-3-cis-9-palmitoleoyl-[acyl-carrier protein] -> Cis-hexadec-9-enoyl-[acyl-carrier protein] (n-C16:1) + Nicotinamide adenine dinucleotide in the cytosol. Enoyl-[acyl-carrier-protein] reductase (NADH) (n-C16:1) (EC 1.3.1.9), encoded by WP_009804293.1 or WP_009804982.1.
- H+ + Cis-hexadec-9-enoyl-[acyl-carrier protein] (n-C16:1) + Malonyl-[acyl-carrier protein] -> 3-oxo-cis-vacc-11-enoyl-[acyl-carrier protein] + Acyl carrier protein + CO2 in the cytosol. 3-oxoacyl-[acyl-carrier-protein] synthase (n-C18:1) (EC 2.3.1.179), encoded by WP_009804739.1 or WP_009804990.1 or WP_009805171.1 or WP_009807157.1.
- 3-oxo-cis-vacc-11-enoyl-[acyl-carrier protein] + H+ + Nicotinamide adenine dinucleotide phosphate - reduced -> (R)-3-hydroxy-cis-vacc-11-enoyl-[acyl-carrier protein] + Nicotinamide adenine dinucleotide phosphate in the cytosol. 3-oxoacyl-[acyl-carrier-protein] reductase (n-C18:1) (EC 1.1.1.100), encoded by WP_009803484.1 or WP_009803558.1 or WP_009804100.1 or WP_009805004.1 or WP_009806947.1 or WP_040609344.1 or WP_040609520.1.
- (R)-3-hydroxy-cis-vacc-11-enoyl-[acyl-carrier protein] -> H2O + Trans-3-cis-11-vacceoyl-[acyl-carrier protein] in the cytosol. 3-hydroxyacyl-[acyl-carrier-protein] dehydratase (n-C18:1) (EC 4.2.1.61), encoded by WP_009804614.1 or WP_009807156.1.
- H+ + Nicotinamide adenine dinucleotide - reduced + Trans-3-cis-11-vacceoyl-[acyl-carrier protein] -> Nicotinamide adenine dinucleotide + Cis-octadec-11-enoyl-[acyl-carrier protein] (n-C18:1) in the cytosol. Enoyl-[acyl-carrier-protein] reductase (NADH) (n-C18:1) (EC 1.3.1.9), encoded by WP_009804293.1 or WP_009804982.1.
- H+ + Nicotinamide adenine dinucleotide phosphate - reduced + Trans-3-cis-11-vacceoyl-[acyl-carrier protein] -> Nicotinamide adenine dinucleotide phosphate + Cis-octadec-11-enoyl-[acyl-carrier protein] (n-C18:1) in the cytosol. Enoyl-[acyl-carrier-protein] reductase (NADPH) (n-C18:1) (EC 1.3.1.10), encoded by WP_009804982.1.
- Acyl carrier protein + ATP + Dodecanoate (n-C12:0) -> AMP + Dodecanoyl-ACP (n-C12:0ACP) + Diphosphate in the cytosol. Acyl-[acyl-carrier-protein] synthetase  (n-C12:0) (EC 6.2.1.), no gene assigned.
- Acyl carrier protein + ATP + Octanoate (n-C8:0) -> AMP + Octanoyl-ACP (n-C8:0ACP) + Diphosphate in the cytosol. Acyl-[acyl-carrier-protein] synthetase  (n-C8:0) (EC 6.2.1.), no gene assigned.
- H+ + Nicotinamide adenine dinucleotide phosphate - reduced + Trans-3-cis-9-palmitoleoyl-[acyl-carrier protein] -> Cis-hexadec-9-enoyl-[acyl-carrier protein] (n-C16:1) + Nicotinamide adenine dinucleotide phosphate in the cytosol. Enoyl-[acyl-carrier-protein] reductase (NADPH) (n-C16:1) (EC 1.3.1.10), encoded by WP_009804982.1.
- H+ + Nicotinamide adenine dinucleotide phosphate - reduced + Trans-Hexadec-2-enoyl-[acyl-carrier protein] -> Nicotinamide adenine dinucleotide phosphate + Palmitoyl-ACP (n-C16:0ACP) in the cytosol. Enoyl-[acyl-carrier-protein] reductase (NADPH) (n-C16:0) (EC 1.3.1.10), encoded by WP_009804982.1.
- H+ + Nicotinamide adenine dinucleotide phosphate - reduced + Trans-Tetradec-2-enoyl-[acyl-carrier protein] -> Myristoyl-ACP (n-C14:0ACP) + Nicotinamide adenine dinucleotide phosphate in the cytosol. Enoyl-[acyl-carrier-protein] reductase (NADPH) (n-C14:0) (EC 2.3.1.86), encoded by WP_009804982.1.
- H+ + Nicotinamide adenine dinucleotide phosphate - reduced + Trans-Dodec-2-enoyl-[acyl-carrier protein] -> Dodecanoyl-ACP (n-C12:0ACP) + Nicotinamide adenine dinucleotide phosphate in the cytosol. Enoyl-[acyl-carrier-protein] reductase (NADPH) (n-C12:0) (EC 2.3.1.86), encoded by WP_009804982.1.
- H+ + Nicotinamide adenine dinucleotide phosphate - reduced + Trans-Dec-2-enoyl-[acyl-carrier protein] -> Decanoyl-ACP (n-C10:0ACP) + Nicotinamide adenine dinucleotide phosphate in the cytosol. Enoyl-[acyl-carrier-protein] reductase (NADPH) (n-C10:0) (EC 2.3.1.86), encoded by WP_009804982.1.
- Trans-Dec-2-enoyl-[acyl-carrier protein] <-> Cis-dec-3-enoyl-[acyl-carrier protein] (n-C10:1) in the cytosol. Trans-2-decenoyl-ACP isomerase, encoded by WP_009804614.1 or WP_009807156.1.
- Cis-dec-3-enoyl-[acyl-carrier protein] (n-C10:1) + H+ + Malonyl-[acyl-carrier protein] -> 3-oxo-cis-dodec-5-enoyl-[acyl-carrier protein] + Acyl carrier protein + CO2 in the cytosol. 3-oxoacyl-[acyl-carrier-protein] synthase (n-C12:1) (EC 2.3.1.41), encoded by WP_009804739.1 or WP_009804990.1 or WP_009805171.1 or WP_009807157.1.
- 3-oxo-cis-dodec-5-enoyl-[acyl-carrier protein] + H+ + Nicotinamide adenine dinucleotide phosphate - reduced -> (R)-3-hydroxy-cis-dodec-5-enoyl-[acyl-carrier protein] + Nicotinamide adenine dinucleotide phosphate in the cytosol. 3-oxoacyl-[acyl-carrier-protein] reductase (n-C12:1) (EC 1.1.1.100), encoded by WP_009803484.1 or WP_009803558.1 or WP_009804100.1 or WP_009805004.1 or WP_009806947.1 or WP_040609344.1 or WP_040609520.1.
- (R)-3-hydroxy-cis-dodec-5-enoyl-[acyl-carrier protein] -> H2O + Trans-3-cis-5-dodecenoyl-[acyl-carrier protein] in the cytosol. 3-hydroxyacyl-[acyl-carrier-protein] dehydratase (n-C12:1) (EC 4.2.1.61), encoded by WP_009804614.1 or WP_009807156.1.
- H+ + Nicotinamide adenine dinucleotide - reduced + Trans-3-cis-5-dodecenoyl-[acyl-carrier protein] -> Cis-dodec-5-enoyl-[acyl-carrier protein] (n-C12:1) + Nicotinamide adenine dinucleotide in the cytosol. Enoyl-[acyl-carrier-protein] reductase (NADH) (n-C12:1) (EC 1.3.1.9), encoded by WP_009804293.1 or WP_009804982.1.
- Cis-dodec-5-enoyl-[acyl-carrier protein] (n-C12:1) + H+ + Malonyl-[acyl-carrier protein] -> 3-oxo-cis-myristol-7-eoyl-[acyl-carrier protein] + Acyl carrier protein + CO2 in the cytosol. 3-oxoacyl-[acyl-carrier-protein] synthase (n-C14:1) (EC 2.3.1.41), encoded by WP_009804739.1 or WP_009804990.1 or WP_009805171.1 or WP_009807157.1.
- 3-oxo-cis-myristol-7-eoyl-[acyl-carrier protein] + H+ + Nicotinamide adenine dinucleotide phosphate - reduced -> (R)-3-hydroxy-cis-myristol-7-eoyl-[acyl-carrier protein] + Nicotinamide adenine dinucleotide phosphate in the cytosol. 3-oxoacyl-[acyl-carrier-protein] reductase (n-C14:1) (EC 1.1.1.100), encoded by WP_009803484.1 or WP_009803558.1 or WP_009804100.1 or WP_009805004.1 or WP_009806947.1 or WP_040609344.1 or WP_040609520.1.
- (R)-3-hydroxy-cis-myristol-7-eoyl-[acyl-carrier protein] -> H2O + Trans-3-cis-7-myristoleoyl-[acyl-carrier protein] in the cytosol. 3-hydroxyacyl-[acyl-carrier-protein] dehydratase (n-C14:1) (EC 4.2.1.61), encoded by WP_009804614.1 or WP_009807156.1.
- H+ + Nicotinamide adenine dinucleotide - reduced + Trans-3-cis-7-myristoleoyl-[acyl-carrier protein] -> Nicotinamide adenine dinucleotide + Cis-tetradec-7-enoyl-[acyl-carrier protein] (n-C14:1) in the cytosol. Enoyl-[acyl-carrier-protein] reductase (NADH) (n-C14:1) (EC 1.3.1.9), encoded by WP_009804293.1 or WP_009804982.1.
- H+ + Nicotinamide adenine dinucleotide phosphate - reduced + Trans-3-cis-7-myristoleoyl-[acyl-carrier protein] -> Nicotinamide adenine dinucleotide phosphate + Cis-tetradec-7-enoyl-[acyl-carrier protein] (n-C14:1) in the cytosol. Enoyl-[acyl-carrier-protein] reductase (NADPH) (n-C14:1) (EC 1.3.1.10), encoded by WP_009804982.1.
- H+ + Nicotinamide adenine dinucleotide phosphate - reduced + Trans-3-cis-5-dodecenoyl-[acyl-carrier protein] -> Cis-dodec-5-enoyl-[acyl-carrier protein] (n-C12:1) + Nicotinamide adenine dinucleotide phosphate in the cytosol. Enoyl-[acyl-carrier-protein] reductase (NADPH) (n-C12:1) (EC 1.3.1.10), encoded by WP_009804982.1.
- H+ + Nicotinamide adenine dinucleotide phosphate - reduced + Trans-Oct-2-enoyl-[acyl-carrier protein] -> Nicotinamide adenine dinucleotide phosphate + Octanoyl-ACP (n-C8:0ACP) in the cytosol. Enoyl-[acyl-carrier-protein] reductase (NADPH) (n-C8:0) (EC 2.3.1.86), encoded by WP_009804982.1.
- H+ + Nicotinamide adenine dinucleotide phosphate - reduced + Trans-Hex-2-enoyl-[acyl-carrier protein] -> Hexanoyl-ACP (n-C6:0ACP) + Nicotinamide adenine dinucleotide phosphate in the cytosol. Enoyl-[acyl-carrier-protein] reductase (NADPH) (n-C6:0) (EC 2.3.1.86), encoded by WP_009804982.1.
- But-2-enoyl-[acyl-carrier protein] + H+ + Nicotinamide adenine dinucleotide phosphate - reduced -> Butyryl-ACP (n-C4:0ACP) + Nicotinamide adenine dinucleotide phosphate in the cytosol. Enoyl-[acyl-carrier-protein] reductase (NADPH) (n-C4:0) (EC 2.3.1.86), encoded by WP_009804982.1.
- 2 D-Alanine + ATP <-> ADP + D-Alanyl-D-alanine + H+ + Phosphate in the cytosol. D-alanine-D-alanine ligase (reversible) (EC 6.3.2.4), encoded by WP_084658903.1.
- D-Alanyl-D-alanine + ATP + UDP-N-acetylmuramoyl-L-alanyl-D-gamma-glutamyl-meso-2,6-diaminopimelate -> ADP + H+ + Phosphate + UDP-N-acetylmuramoyl-L-alanyl-D-glutamyl-meso-2,6-diaminopimeloyl-D-alanyl-D-alanine in the cytosol. UDP-N-acetylmuramoyl-L-alanyl-D-glutamyl-meso-2,6-diaminopimeloyl-D-alanyl-D-alanine synthetase (EC 6.3.2.10), encoded by WP_009807439.1.
- Undecaprenyl phosphate + UDP-N-acetylmuramoyl-L-alanyl-D-glutamyl-meso-2,6-diaminopimeloyl-D-alanyl-D-alanine -> Undecaprenyl-diphospho-N-acetylmuramoyl-L-alanyl-D-glutamyl-meso-2,6-diaminopimeloyl-D-alanyl-D-alanine + UMP in the cytosol. Phospho-N-acetylmuramoyl-pentapeptide-transferase (meso-2,6-diaminopimelate) (EC 2.7.8.13), encoded by WP_009807440.1.
- UDP-N-acetyl-D-glucosamine + Undecaprenyl-diphospho-N-acetylmuramoyl-L-alanyl-D-glutamyl-meso-2,6-diaminopimeloyl-D-alanyl-D-alanine -> H+ + Undecaprenyl-diphospho-N-acetylmuramoyl-(N-acetylglucosamine)-L-ala-D-glu-meso-2,6-diaminopimeloyl-D-ala-D-ala + UDP in the cytosol. UDP-N-acetylglucosamine-N-acetylmuramyl-(pentapeptide)pyrophosphoryl-undecaprenol N-acetylglucosamine transferase (EC 2.4.1.227), encoded by WP_009807444.1.
- ATP [cytosol] + Coenzyme A [cytosol] + Decanoate (n-C10:0) [periplasm] + H+ [periplasm] -> AMP [cytosol] + Decanoyl-CoA (n-C10:0CoA) [cytosol] + H+ [cytosol] + Diphosphate [cytosol]. Fatty-acid-CoA ligase (decanoate transport via vectoral Co-A coupling), encoded by WP_009803606.1 or WP_009803775.1 or WP_009804034.1 or WP_009804112.1 or WP_009805422.1 or WP_084658438.1.
- Decanoyl-CoA (n-C10:0CoA) + H2O -> Coenzyme A + Decanoate (n-C10:0) + H+ in the cytosol. Fatty-acid-CoA thioesterase (decanoate) (EC 3.1.2.2), encoded by WP_009805408.1.
- ATP [cytosol] + Coenzyme A [cytosol] + Dodecanoate (n-C12:0) [periplasm] + H+ [periplasm] -> AMP [cytosol] + Dodecanoyl-CoA (n-C12:0CoA) [cytosol] + H+ [cytosol] + Diphosphate [cytosol]. Fatty-acid-CoA ligase (dodecanoate transport via vectoral Co-A coupling), encoded by WP_009803606.1 or WP_009803775.1 or WP_009804034.1 or WP_009804112.1 or WP_009805422.1 or WP_084658438.1.
- Dodecanoyl-CoA (n-C12:0CoA) + H2O -> Coenzyme A + Dodecanoate (n-C12:0) + H+ in the cytosol. Fatty-acid-CoA thioesterase (dodecanoate) (EC 3.1.2.2), encoded by WP_009805408.1.
- ATP [cytosol] + Coenzyme A [cytosol] + H+ [periplasm] + Tetradecanoate (n-C14:0) [periplasm] -> AMP [cytosol] + H+ [cytosol] + Diphosphate [cytosol] + Tetradecanoyl-CoA (n-C14:0CoA) [cytosol]. Fatty-acid-CoA ligase (tetradecanoate transport via vectoral Co-A coupling), encoded by WP_009803606.1 or WP_009803775.1 or WP_009804034.1 or WP_009804112.1 or WP_009805422.1 or WP_084658438.1.
- H2O + Tetradecanoyl-CoA (n-C14:0CoA) -> Coenzyme A + H+ + Tetradecanoate (n-C14:0) in the cytosol. Fatty-acid-CoA thioesterase (tetradecanoate) (EC 3.1.2.2), encoded by WP_009805408.1.
- ATP [cytosol] + Coenzyme A [cytosol] + H+ [periplasm] + Tetradecenoate (n-C14:1) [periplasm] -> AMP [cytosol] + H+ [cytosol] + Diphosphate [cytosol] + Tetradecenoyl-CoA (n-C14:1CoA) [cytosol]. Fatty-acid-CoA ligase (tetradecenoate transport via vectoral Co-A coupling), encoded by WP_009803606.1 or WP_009803775.1 or WP_009804034.1 or WP_009804112.1 or WP_009805422.1 or WP_084658438.1.
- H2O + Tetradecenoyl-CoA (n-C14:1CoA) -> Coenzyme A + H+ + Tetradecenoate (n-C14:1) in the cytosol. Fatty-acid-CoA thioesterase (tetradecenoate), encoded by WP_009805408.1.
- ATP [cytosol] + Coenzyme A [cytosol] + H+ [periplasm] + Hexadecanoate (n-C16:0) [periplasm] -> AMP [cytosol] + H+ [cytosol] + Palmitoyl-CoA (n-C16:0CoA) [cytosol] + Diphosphate [cytosol]. Fatty-acid-CoA ligase (hexadecanoate transport via vectoral Co-A coupling), encoded by WP_009803606.1 or WP_009803775.1 or WP_009804034.1 or WP_009804112.1 or WP_009805422.1 or WP_084658438.1.
- H2O + Palmitoyl-CoA (n-C16:0CoA) -> Coenzyme A + H+ + Hexadecanoate (n-C16:0) in the cytosol. Fatty-acid-CoA thioesterase (hexadecanoate) (EC 3.1.2.22), encoded by WP_009805408.1.
- ATP [cytosol] + Coenzyme A [cytosol] + H+ [periplasm] + Hexadecenoate (n-C16:1) [periplasm] -> AMP [cytosol] + H+ [cytosol] + Hexadecenoyl-CoA (n-C16:1CoA) [cytosol] + Diphosphate [cytosol]. Fatty-acid-CoA ligase (hexadecenoate transport via vectoral Co-A coupling), encoded by WP_009803606.1 or WP_009803775.1 or WP_009804034.1 or WP_009804112.1 or WP_009805422.1 or WP_084658438.1.
- H2O + Hexadecenoyl-CoA (n-C16:1CoA) -> Coenzyme A + H+ + Hexadecenoate (n-C16:1) in the cytosol. Fatty-acid-CoA thioesterase (hexadecenoate), encoded by WP_009805408.1.
- ATP [cytosol] + Coenzyme A [cytosol] + H+ [periplasm] + Octadecanoate (n-C18:0) [periplasm] -> AMP [cytosol] + H+ [cytosol] + Diphosphate [cytosol] + Stearoyl-CoA (n-C18:0CoA) [cytosol]. Fatty-acid-CoA ligase (octadecanoate transport via vectoral Co-A coupling), encoded by WP_009803606.1 or WP_009803775.1 or WP_009804034.1 or WP_009804112.1 or WP_009805422.1 or WP_084658438.1.
- H2O + Stearoyl-CoA (n-C18:0CoA) -> Coenzyme A + H+ + Octadecanoate (n-C18:0) in the cytosol. Fatty-acid-CoA thioesterase (octadecanoate) (EC 3.1.2.2), encoded by WP_009805408.1.
- ATP [cytosol] + Coenzyme A [cytosol] + H+ [periplasm] + Octadecenoate (n-C18:1) [periplasm] -> AMP [cytosol] + H+ [cytosol] + Octadecenoyl-CoA (n-C18:1CoA) [cytosol] + Diphosphate [cytosol]. Fatty-acid-CoA ligase (octadecenoate transport via vectoral Co-A coupling), encoded by WP_009803606.1 or WP_009803775.1 or WP_009804034.1 or WP_009804112.1 or WP_009805422.1 or WP_084658438.1.
- H2O + Octadecenoyl-CoA (n-C18:1CoA) -> Coenzyme A + H+ + Octadecenoate (n-C18:1) in the cytosol. Fatty-acid-CoA thioesterase (octadecenoate), encoded by WP_009805408.1.
- ATP [cytosol] + Coenzyme A [cytosol] + H+ [periplasm] + Hexanoate (n-C6:0) [periplasm] -> AMP [cytosol] + H+ [cytosol] + Hexanoyl-CoA (n-C6:0CoA) [cytosol] + Diphosphate [cytosol]. Fatty-acid-CoA ligase (hexanoate transport via vectoral Co-A coupling), encoded by WP_009803606.1 or WP_009803775.1 or WP_009804034.1 or WP_009804112.1 or WP_009805422.1 or WP_084658438.1.
- H2O + Hexanoyl-CoA (n-C6:0CoA) -> Coenzyme A + H+ + Hexanoate (n-C6:0) in the cytosol. Fatty-acid-CoA thioesterase (hexanoate), encoded by WP_009805408.1.
- ATP [cytosol] + Coenzyme A [cytosol] + H+ [periplasm] + Octanoate (n-C8:0) [periplasm] -> AMP [cytosol] + H+ [cytosol] + Octanoyl-CoA (n-C8:0CoA) [cytosol] + Diphosphate [cytosol]. Fatty-acid-CoA ligase (octanoate transport via vectoral Co-A coupling), encoded by WP_009803606.1 or WP_009803775.1 or WP_009804034.1 or WP_009804112.1 or WP_009805422.1 or WP_084658438.1.
- H2O + Octanoyl-CoA (n-C8:0CoA) -> Coenzyme A + H+ + Octanoate (n-C8:0) in the cytosol. Fatty-acid-CoA thioesterase (octanoate), encoded by WP_009805408.1.
- Acetyl-CoA + D-Glucosamine 1-phosphate -> N-Acetyl-D-glucosamine 1-phosphate + Coenzyme A + H+ in the cytosol. Glucosamine-1-phosphate N-acetyltransferase (EC 2.3.1.157), encoded by WP_009804283.1.
- N-Acetyl-D-glucosamine 1-phosphate + H+ + UTP -> Diphosphate + UDP-N-acetyl-D-glucosamine in the cytosol. UDP-N-acetylglucosamine diphosphorylase (EC 2.7.7.23), encoded by WP_009804283.1.
- Phosphoenolpyruvate + UDP-N-acetyl-D-glucosamine -> Phosphate + UDP-N-acetyl-3-O-(1-carboxyvinyl)-D-glucosamine in the cytosol. UDP-N-acetylglucosamine 1-carboxyvinyltransferase (EC 2.5.1.7), encoded by WP_009805410.1.
- H+ + Nicotinamide adenine dinucleotide phosphate - reduced + UDP-N-acetyl-3-O-(1-carboxyvinyl)-D-glucosamine -> Nicotinamide adenine dinucleotide phosphate + UDP-N-acetylmuramate in the cytosol. UDP-N-acetylenolpyruvoylglucosamine reductase (EC 1.3.1.98), encoded by WP_009807447.1.
- L-Alanine + ATP + UDP-N-acetylmuramate -> ADP + H+ + Phosphate + UDP-N-acetylmuramoyl-L-alanine in the cytosol. UDP-N-acetylmuramoyl-L-alanine synthetase (EC 6.3.2.8), encoded by WP_009807445.1.
- ATP + D-Glutamate + UDP-N-acetylmuramoyl-L-alanine -> ADP + H+ + Phosphate + UDP-N-acetylmuramoyl-L-alanyl-D-glutamate in the cytosol. UDP-N-acetylmuramoyl-L-alanyl-D-glutamate synthetase (EC 6.3.2.9), encoded by WP_040610003.1.
- Meso-2,6-Diaminoheptanedioate + ATP + UDP-N-acetylmuramoyl-L-alanyl-D-glutamate -> ADP + H+ + Phosphate + UDP-N-acetylmuramoyl-L-alanyl-D-gamma-glutamyl-meso-2,6-diaminopimelate in the cytosol. UDP-N-acetylmuramoyl-L-alanyl-D-glutamyl-meso-2,6-diaminopimelate synthetase (EC 6.3.2.13), encoded by WP_009807438.1.
- D-Glucose 1-phosphate + H+ + UTP -> Diphosphate + UDPglucose in the cytosol. UTP-glucose-1-phosphate uridylyltransferase (irreversible) (EC 2.7.7.9), encoded by WP_009806584.1.
- GDP-D-mannose + H2O -> GMP + 2 H+ + D-Mannose 1-phosphate in the cytosol. GDP-mannose phyrophosphatase (EC 3.6.1.21), no gene assigned.
- D-Fructose 6-phosphate + L-Glutamine -> D-Glucosamine 6-phosphate + L-Glutamate in the cytosol. Glutamine-fructose-6-phosphate transaminase (EC 2.6.1.16), encoded by WP_009804282.1.
- D-Glucosamine 1-phosphate <-> D-Glucosamine 6-phosphate in the cytosol. Phosphoglucosamine mutase (EC 5.4.2.10), encoded by WP_040609421.1.
- D-Glutamate <-> L-Glutamate in the cytosol. Glutamate racemase (EC 5.1.1.3), encoded by WP_009804522.1.
- H2O + 1D-myo-Inositol 1-phosphate -> Myo-Inositol + Phosphate in the cytosol. Myo-inositol 1-phosphatase (EC 3.1.3.25), encoded by WP_009804412.1 or WP_009806226.1.
- 2 Undecaprenyl-diphospho-N-acetylmuramoyl-(N-acetylglucosamine)-L-ala-D-glu-meso-2,6-diaminopimeloyl-D-ala-D-ala -> 2 H+ + Two linked disacharide pentapeptide murein units (uncrosslinked, middle of chain) + 2 Undecaprenyl diphosphate in the extracellular space. Murein polymerizing transglycosylase, encoded by WP_040609365.1.
- Two linked disacharide pentapeptide murein units (uncrosslinked, middle of chain) -> D-Alanine + Two disacharide linked murein units, pentapeptide crosslinked tetrapeptide (A2pm->D-ala) (middle of chain) in the extracellular space. Murein crosslinking transpeptidase 1A:(A2pm->D-ala) (periplasm), encoded by WP_040609365.1.
- Two linked disacharide pentapeptide murein units (uncrosslinked, middle of chain) -> D-Alanyl-D-alanine + Two disacharide linked murein units, pentapeptide corsslinked tripeptide (A2pm->A2pm) (middle of chain) in the extracellular space. Murein crosslinking transpeptidase 1B:(A2pm->A2pm) (periplasm), encoded by WP_040609365.1.
- Two linked disacharide pentapeptide murein units (uncrosslinked, middle of chain) + Undecaprenyl-diphospho-N-acetylmuramoyl-(N-acetylglucosamine)-L-ala-D-glu-meso-2,6-diaminopimeloyl-D-ala-D-ala -> H+ + Three linked disacharide pentapeptide murein units (uncrosslinked, middle of chain) + Undecaprenyl diphosphate in the extracellular space. Murein polymerizing transglycosylase 2 (three linked units), encoded by WP_040609365.1.
- Three linked disacharide pentapeptide murein units (uncrosslinked, middle of chain) -> 2 D-Alanine + Three disacharide linked murein units (pentapeptide crosslinked tetrapeptide (A2pm->D-ala) tetrapeptide corsslinked tetrapeptide (A2pm->D-ala)) (middle of chain) in the extracellular space. Murein crosslinking transpeptidase 1A:(A2pm->D-ala) (periplasm), encoded by WP_040609365.1.
- H2O + Undecaprenyl diphosphate -> H+ + Phosphate + Undecaprenyl phosphate in the extracellular space. Undecaprenyl-diphosphatase (periplasm), encoded by WP_009806603.1.
- H2O + Undecaprenyl diphosphate -> H+ + Phosphate + Undecaprenyl phosphate in the cytosol. Undecaprenyl-diphosphatase, encoded by WP_009806603.1.

Genes: WP_009804614.1, WP_009807156.1, WP_009803484.1, WP_009803558.1, WP_009804100.1, WP_009805004.1, WP_009806947.1, WP_040609344.1, WP_040609520.1, WP_009804739.1, WP_009804990.1, WP_009805171.1, WP_009807157.1, WP_084658903.1, WP_009804293.1, WP_009804982.1, WP_009805408.1, WP_009803606.1, WP_009803775.1, WP_009804034.1, WP_009804112.1, WP_009805422.1, WP_084658438.1, WP_009804283.1, WP_009806584.1, WP_009804282.1, WP_009804522.1, WP_040609365.1, WP_009804412.1, WP_009806226.1, WP_009807440.1, WP_040609421.1, WP_009807438.1, WP_009805410.1, WP_009807444.1, WP_040610003.1, WP_009807445.1, WP_009807447.1, WP_009806603.1, WP_009807439.1